Organism: Frigidibacter mobilis. Proteins placed by automatic annotation (unreviewed entries).

Sub-pathway: GDP-L-fucose from GDP-alpha-D-mannose
Step 2 of 2: GDP-L-fucose synthase (EC 1.1.1.271). Genes: fcl (AKL17_3339, A0A159Z5M6)
  GDP-beta-L-fucose + NADP(+) = GDP-4-dehydro-alpha-D-rhamnose + NADPH + H(+) [RHEA:18885]

Pathway: GDP-L-fucose biosynthesis via de novo pathway (nucleotide-sugar biosynthesis) in Frigidibacter mobilis.
